Organism: Staphylococcus saprophyticus subsp. saprophyticus ATCC 15305 = NCTC 7292. Proteins placed by automatic annotation (unreviewed entries).

Other members. Genes: lspA (SSP1576, Q49WX7)

Pathway: lipoprotein biosynthesis (signal peptide cleavage) (protein modification) in Staphylococcus saprophyticus subsp. saprophyticus ATCC 15305 = NCTC 7292.
